One subsystem of AGORA2 Eubacterium ramulus ERR1022349, a genome-scale metabolic model of Eubacterium ramulus ERR1022349, version 2.01: 28 reactions and 18 genes.

reaction | equation | compartment | EC | gene rule | PMID
CDP-glycerol polyglycerophosphate glycerophosphotransferase | N-Acetyl-beta-D-mannosaminyl-1,4-N-acetyl-D- glucosaminyldiphosphoundecaprenol + 45 CDPglycerol <=> 45 CMP + 45 H+ + Prenol-45n teichoic acid | cytosol | - | - | -
D-alanine-polyphosphoribitol ligase | 45 D-alanine + 45 ATP + Prenol-45n teichoic acid => 45 AMP + 45 H2O + 45 Diphosphate + Prenol-45n teichoic acid-alanine substituted | cytosol | - | - | -
Teichoic acid D-alanine substituted export | Peptidoglycan polymer (n-1 subunits) + Prenol-45n teichoic acid-alanine substituted <=> glycerol teichoic acid (n=45), linked, D-ala substituted + Undecaprenyl phosphate | cytosol | - | - | -
UDP-N-acetylglucosamine:undecaprenylphosphate N-acetylglucosamine -1-phosphate transferase | UDP-N-acetyl-alpha-D-glucosamine(2-) + Undecaprenyl phosphate => UMP + Undecaprenyl diphospho N-acetyl-glucosamine | cytosol | 2.7.8.33 | - | -
Minor teichoic acid synthesis (n=30) | H2O + 30 UDP-N-acetyl-D-galactosamine(2-) + 30 UDPglucose <=> minor teichoic acid (acetylgalactosamine glucose phosphate, n=30) + 30 UDP + 30 UMP | cytosol | - | - | -
phospho-N-acetylmuramoyl-pentapeptide-transferase (gamma-glutamate) | UDP-N-acetylmuramoyl-L-alanyl-gamma-D-glutamyl-L-lysyl-D-alanyl-D-alanine + Undecaprenyl phosphate => Undecaprenyl-diphospho-N-acetylmuramoyl-L-alanyl-gamma-D-glutamyl-L-lysyl-D-alanyl-D-alanine + UMP | cytosol | 2.7.8.13 | ERR1022349.contigs.RAST.CDS.143 | -
UDP-N-acetylglucosamine-N-acetylmuramyl-(pentapeptide)pyrophosphoryl-undecaprenol N-acetylglucosamine transferase | Undecaprenyl-diphospho-N-acetylmuramoyl-L-alanyl-gamma-D-glutamyl-L-lysyl-D-alanyl-D-alanine + UDP-N-acetyl-alpha-D-glucosamine(2-) => H+ + Undecaprenyl-diphospho-N-acetylmuramoyl-(N-acetylglucosamine)-L-alanyl-gamma-D-glutamyl-L-lysyl-D-alanyl-D-alanine + UDP | cytosol | 2.4.1.227 | ERR1022349.contigs.RAST.CDS.498 | -
glutamine synthetase (uaaGgla) | ATP + Ammonium + Undecaprenyl-diphospho-N-acetylmuramoyl-(N-acetylglucosamine)-L-alanyl-gamma-D-glutamyl-L-lysyl-D-alanyl-D-alanine => ADP + H+ + phosphate + Undecaprenyl-diphospho-N-acetylmuramoyl-(N-acetylglucosamine)-L-alanyl-D-isoglutaminyl-L-lysyl-D-alanyl-D-alanine | cytosol | 6.3.1.2 | ERR1022349.contigs.RAST.CDS.1600 | -
phospho-N-acetylmuramoyl-pentapeptide-transferase (meso-2,6-diaminopimelate) | Undecaprenyl phosphate + UDP-N-acetylmuramoyl-L-alanyl-D-glutamyl-meso-2,6-diaminopimeloyl-D-alanyl-D-alanine => Undecaprenyl-diphospho-N-acetylmuramoyl-L-alanyl-D-glutamyl-meso-2,6-diaminopimeloyl-D-alanyl-D-alanine + UMP | cytosol | 2.7.8.13 | ERR1022349.contigs.RAST.CDS.143 | -
UDP-N-acetylglucosamine-N-acetylmuramyl-(pentapeptide)pyrophosphoryl-undecaprenol N-acetylglucosamine transferase | UDP-N-acetyl-alpha-D-glucosamine(2-) + Undecaprenyl-diphospho-N-acetylmuramoyl-L-alanyl-D-glutamyl-meso-2,6-diaminopimeloyl-D-alanyl-D-alanine => H+ + Undecaprenyl-diphospho-N-acetylmuramoyl-(N-acetylglucosamine)-L-ala-D-glu-meso-2,6-diaminopimeloyl-D-ala-D-ala + UDP | cytosol | 2.4.1.227 | ERR1022349.contigs.RAST.CDS.498 | -
glutamine synthetase (uaagmda) | ATP + Ammonium + Undecaprenyl-diphospho-N-acetylmuramoyl-(N-acetylglucosamine)-L-ala-D-glu-meso-2,6-diaminopimeloyl-D-ala-D-ala => ADP + H+ + phosphate + Undecaprenyl-diphospho-N-acetylmuramoyl-(N-acetylglucosamine)-L-alanyl-D-glutaminyl-meso-2,6-diaminopimeloyl-D-alanyl-D-alanine | cytosol | 6.3.1.2 | ERR1022349.contigs.RAST.CDS.1600 | -
Peptidoglycan subunit synthesis | Peptidoglycan polymer (n-1 subunits) + H+ + Undecaprenyl-diphospho-N-acetylmuramoyl-(N-acetylglucosamine)-L-ala-D-glu-meso-2,6-diaminopimeloyl-D-ala-D-ala => Peptidoglycan polymer (n subunits) + CO2 + Undecaprenyl diphosphate | cytosol | - | ERR1022349.contigs.RAST.CDS.1313 or ERR1022349.contigs.RAST.CDS.1398 | -
undecaprenyl-diphosphatase | H2O + Undecaprenyl diphosphate => H+ + phosphate + Undecaprenyl phosphate | cytosol | 3.6.1.27 | ERR1022349.contigs.RAST.CDS.2506 or ERR1022349.contigs.RAST.CDS.1014 | -
Teichoic acid glucose substituted export | Peptidoglycan polymer (n-1 subunits) + Prenol-45n teichoic acid-glucose substituted <=> glycerol teichoic acid (n=45), linked, glucose substituted + Undecaprenyl phosphate | cytosol | - | - | -
Teichoic acid unsubstituted export | Peptidoglycan polymer (n-1 subunits) + Prenol-45n teichoic acid <=> glycerol teichoic acid (n=45), linked, unsubstituted + Undecaprenyl phosphate | cytosol | - | - | -
Polyglycerol-phosphate alpha-glucosyltransferase | Prenol-45n teichoic acid + 45 UDPglucose <=> 45 H+ + Prenol-45n teichoic acid-glucose substituted + 45 UDP | cytosol | - | - | -
glucosamine-1-phosphate N-acetyltransferase | Acetyl-CoA + D-Glucosamine 1-phosphate => N-Acetyl-D-glucosamine 1-phosphate + CoA + H+ | cytosol | 2.3.1.157 | ERR1022349.contigs.RAST.CDS.2309 and unknown gene | -
glutamine synthetase (uaaAgld) | ATP + Ammonium + Undecaprenyl-diphospho-N-acetylmuramoyl-(N-acetylglucosamine)-L-alanyl-D-glutamyl-L-lysyl-D-alanyl-D-alanine => ADP + H+ + phosphate + Undecaprenyl-diphospho-N-acetylmuramoyl-(N-acetylglucosamine)-L-alanyl-D-glutaminyl-L-lysyl-D-alanyl-D-alanine | cytosol | 6.3.1.2 | ERR1022349.contigs.RAST.CDS.1600 | -
Hexadecanoyl(palmitoyl)-glycerol-3-phosphate O-acyltransferase | Glycerol 3-phosphate + fa6coa,Iso-C16:0 CoA Isohexadecanoyl-CoA <=> 1-hexadecanoyl-sn-glycerol 3-phosphate + CoA | cytosol | - | ERR1022349.contigs.RAST.CDS.2195 and ERR1022349.contigs.RAST.CDS.2208 | -
phosphoglucosamine mutase | D-Glucosamine 1-phosphate <=> D-Glucosamine 6-phosphate | cytosol | 5.4.2.10 | ERR1022349.contigs.RAST.CDS.1272 or ERR1022349.contigs.RAST.CDS.865 | -
Stearoyl-glycerol-3-phosphate O-acyltransferase | Glycerol 3-phosphate + Stearoyl-CoA (n-C18:0CoA) => 1-octadecanoyl-sn-glycerol 3-phosphate + CoA | cytosol | - | ERR1022349.contigs.RAST.CDS.2195 and ERR1022349.contigs.RAST.CDS.2208 | -
Tetradecanoyl-CoA(myristoyl)-glycerol-3-phosphate O-acyltransferase | Glycerol 3-phosphate + Tetradecanoyl-CoA (n-C14:0CoA) <=> 1-tetradecanoyl-sn-glycerol 3-phosphate + CoA | cytosol | - | ERR1022349.contigs.RAST.CDS.2208 and ERR1022349.contigs.RAST.CDS.2195 | -
UDP-N-acetylenolpyruvoylglucosamine reductase | H+ + NADPH + UDP-N-acetyl-3-O-(1-carboxyvinyl)-D-glucosamine => NADP+ + UDP-N-acetylmuramate | cytosol | 1.1.1.158 | ERR1022349.contigs.RAST.CDS.1389 | -
UDP-N-acetylmuramoyl-L-alanine synthetase | L-alanine + ATP + UDP-N-acetylmuramate => ADP + H+ + phosphate + UDP-N-acetylmuramoyl-L-alanine | cytosol | 6.3.2.8 | ERR1022349.contigs.RAST.CDS.1730 | -
UDP-N-acetylmuramoyl-L-alanyl-D-glutamate synthetase | ATP + D-Glutamate + UDP-N-acetylmuramoyl-L-alanine => ADP + H+ + phosphate + UDP-N-acetylmuramoyl-L-alanyl-D-glutamate | cytosol | 6.3.2.9 | ERR1022349.contigs.RAST.CDS.144 | -
UDP-N-acetylmuramoyl-L-alanyl-D-glutamyl-meso-2,6-diaminopimelate synthetase | meso-2,6-Diaminoheptanedioate + ATP + UDP-N-acetylmuramoyl-L-alanyl-D-glutamate => ADP + H+ + phosphate + UDP-N-acetylmuramoyl-L-alanyl-D-gamma-glutamyl-meso-2,6-diaminopimelate | cytosol | 6.3.2.13 | ERR1022349.contigs.RAST.CDS.1009 or ERR1022349.contigs.RAST.CDS.455 | -
UDP-N-acetylmuramoyl-L-alanyl-D-glutamyl-meso-2,6-diaminopimeloyl-D-alanyl-D-alanine synthetase | D-Alanyl-D-alanine + ATP + UDP-N-acetylmuramoyl-L-alanyl-D-gamma-glutamyl-meso-2,6-diaminopimelate => ADP + H+ + phosphate + UDP-N-acetylmuramoyl-L-alanyl-D-glutamyl-meso-2,6-diaminopimeloyl-D-alanyl-D-alanine | cytosol | 6.3.2.15 | - | -
Undecaprenyl diphosphate synthase | Farnesyl diphosphate + 8 Isopentenyl diphosphate => 8 Diphosphate + Undecaprenyl diphosphate | cytosol | 2.5.1.31 | ERR1022349.contigs.RAST.CDS.1004 | -

Genes: ERR1022349.contigs.RAST.CDS.2309, ERR1022349.contigs.RAST.CDS.1600, ERR1022349.contigs.RAST.CDS.2195, ERR1022349.contigs.RAST.CDS.2208, ERR1022349.contigs.RAST.CDS.143, ERR1022349.contigs.RAST.CDS.1313, ERR1022349.contigs.RAST.CDS.1398, ERR1022349.contigs.RAST.CDS.1272, ERR1022349.contigs.RAST.CDS.865, ERR1022349.contigs.RAST.CDS.1009, ERR1022349.contigs.RAST.CDS.455, ERR1022349.contigs.RAST.CDS.498, ERR1022349.contigs.RAST.CDS.144, ERR1022349.contigs.RAST.CDS.1730, ERR1022349.contigs.RAST.CDS.1389, ERR1022349.contigs.RAST.CDS.2506, ERR1022349.contigs.RAST.CDS.1014, ERR1022349.contigs.RAST.CDS.1004

Subsystem: Cell wall biosynthesis